One subsystem of Gut microbiome atlas model msp_0560, a genome-scale metabolic model of unclassified Christensenellaceae-Catabacteriaceae (metagenomic species pangenome msp_0560): 8 reactions.
The model file names no subsystems; reactions are grouped by the subsystem or pathway that their identifiers have in BiGG, VMH, KEGG or MetaCyc, so a group may be only a fragment of its pathway.

1. sn-Glycero-3-phosphocholine glycerophosphohydrolase, EC 3.1.4.2, 3.1.4.46
   H2O + Glycerophosphocholine -> Glycerol-3-phosphate + Choline  (cytosol)

2. sn-Glycerol-3-phosphate:(acceptor) 2-oxidoreductase, EC 1.1.99.5
   FAD + Glycerol-3-phosphate <-> Glycerone-phosphate + FADH2  (cytosol)

3. sn-Glycerol-3-phosphate:NAD+ 2-oxidoreductase, EC 1.1.1.8, 1.1.1.94, 1.1.1.261
   NADH + H+ + Glycerone-phosphate -> NAD + Glycerol-3-phosphate  (cytosol)

4. CDPdiacylglycerol:sn-glycerol-3-phosphate 3-phosphatidyltransferase, EC 2.7.8.5
   Glycerol-3-phosphate + CDP-diacylglycerol -> CMP + Phosphatidylglycerophosphate  (cytosol)

5. sn-Glycerol-3-phosphate:NADP+ 2-oxidoreductase, EC 1.1.1.261, 1.1.1.94
   NADPH + H+ + Glycerone-phosphate -> NADP + Glycerol-3-phosphate  (cytosol)

6. sn-Glycero-3-phosphoethanolamine glycerophosphohydrolase, EC 3.1.4.2, 3.1.4.46
   H2O + Glycerophosphoethanolamine -> Glycerol-3-phosphate + Aminoethanol  (cytosol)

7. CTP:phosphatidate cytidyltransferase, EC 2.7.7.41
   CTP + 1,2-diacyl-sn-glycerol 3-phosphate <-> PPi + CDP-diacylglycerol  (cytosol)

8. rxn06081, EC 2.7.8.-
   CDP-diacylglycerol + Phosphatidylglycerol -> CMP + Cardiolipin  (cytosol)

Subsystem: Glycerophospholipid metabolism